Vitamin B6 metabolism - Yoonia phaeophyticola
KEGG pathway yphy00750
Organism: Yoonia phaeophyticola (Prokaryotes > Bacteria > Alphaproteobacteria > Yoonia)
The steps and any description are KEGG's general ones. This genome's genes are matched to them by orthology.
Class: Metabolism > Metabolism of cofactors and vitamins

Pyridoxal phosphate biosynthesis, erythrose-4P => pyridoxal-P (module M00124, partly present):
Step 1: D-Erythrose 4-phosphate <=> 4-Phospho-D-erythronate. Reaction R01825. No gene is listed for this step.
Step 2: 4-Phospho-D-erythronate <=> 2-Oxo-3-hydroxy-4-phosphobutanoate. Reaction R04210. No gene is listed for this step.
Step 3: 2-Oxo-3-hydroxy-4-phosphobutanoate <=> O-Phospho-4-hydroxy-L-threonine. O-Phospho-4-hydroxy-L-threonine + 2-Oxoglutarate <=> 2-Oxo-3-hydroxy-4-phosphobutanoate + L-Glutamate (R05085, EC 2.6.1.52). Catalysed by phosphoserine aminotransferase: AABB29_07295.
Step 4: O-Phospho-4-hydroxy-L-threonine => 2-Amino-3-oxo-4-phosphonooxybutyrate. O-Phospho-4-hydroxy-L-threonine + NAD+ <=> 2-Amino-3-oxo-4-phosphonooxybutyrate + NADH + H+ (R05681, EC 1.1.1.262). Catalysed by 4-hydroxythreonine-4-phosphate dehydrogenase: pdxA (AABB29_14915).
Step 5: 2-Amino-3-oxo-4-phosphonooxybutyrate => 3-Amino-2-oxopropyl phosphate. 2-Amino-3-oxo-4-phosphonooxybutyrate <=> 3-Amino-2-oxopropyl phosphate + CO2 (R07406, EC 1.1.1.262). Catalysed by 4-hydroxythreonine-4-phosphate dehydrogenase: pdxA.
Step 6: 3-Amino-2-oxopropyl phosphate => Pyridoxine phosphate. 3-Amino-2-oxopropyl phosphate + 1-Deoxy-D-xylulose 5-phosphate <=> Pyridoxine phosphate + Orthophosphate + 2 H2O (R05838, EC 2.6.99.2). Catalysed by pyridoxine 5-phosphate synthase: AABB29_05940.
Step 7: Pyridoxine phosphate => Pyridoxal phosphate. Pyridoxine phosphate + Oxygen <=> Hydrogen peroxide + Pyridoxal phosphate (R00278, EC 1.4.3.5). Catalysed by pyridoxamine 5'-phosphate oxidase: AABB29_07205, pdxH (AABB29_14460).

Further reactions:
* O-Phospho-4-hydroxy-L-threonine => 4-Hydroxy-L-threonine. O-Phospho-4-hydroxy-L-threonine + H2O <=> 4-Hydroxy-L-threonine + Orthophosphate (R05086, EC 4.2.3.1). Catalysed by threonine synthase: thrC (AABB29_19270).
* Pyridoxine <=> Pyridoxal. Pyridoxine + Oxygen <=> Pyridoxal + Hydrogen peroxide (R01711, EC 1.4.3.5). Catalysed by pyridoxamine 5'-phosphate oxidase: AABB29_07205, pdxH.
* Pyridoxamine phosphate => Pyridoxal phosphate. Pyridoxamine phosphate + H2O + Oxygen <=> Pyridoxal phosphate + Ammonia + Hydrogen peroxide (R00277, EC 1.4.3.5). Catalysed by pyridoxamine 5'-phosphate oxidase: AABB29_07205, pdxH.
* Pyridoxamine <=> Pyridoxal. Pyridoxamine + H2O + Oxygen <=> Pyridoxal + Ammonia + Hydrogen peroxide (R01710, EC 1.4.3.5). Catalysed by pyridoxamine 5'-phosphate oxidase: AABB29_07205, pdxH.
